Folate biosynthesis - Methanosarcina siciliae C2J
KEGG pathway msj00790
Organism: Methanosarcina siciliae C2J (Prokaryotes > Archaea > Methanobacteriota > Methanosarcina)
Derived from the reference map by orthology, which does not show that the pathway is active here.
Class: Metabolism > Metabolism of cofactors and vitamins

Molybdenum cofactor biosynthesis, GTP => molybdenum cofactor (module M00880, complete in this genome)
1. GTP => (8S)-3',8-Cyclo-7,8-dihydroguanosine 5'-triphosphate. GTP + S-Adenosyl-L-methionine + Reduced acceptor <=> (8S)-3',8-Cyclo-7,8-dihydroguanosine 5'-triphosphate + 5'-Deoxyadenosine + L-Methionine + Acceptor (R09394, EC 4.1.99.22). Catalysed by GTP 3',8-cyclase: MSSAC_0083.
2. (8S)-3',8-Cyclo-7,8-dihydroguanosine 5'-triphosphate => Precursor Z. (8S)-3',8-Cyclo-7,8-dihydroguanosine 5'-triphosphate + H2O <=> Precursor Z + Diphosphate (R11372, EC 4.6.1.17). Catalysed by cyclic pyranopterin monophosphate synthase: MSSAC_1262.
3. Precursor Z => Molybdopterin. Precursor Z + 2 Thiocarboxy-[sulfur-carrier protein] <=> Molybdopterin + 2 Sulfur-carrier protein (R09395, EC 2.8.1.12). Catalysed by molybdopterin synthase catalytic subunit: MSSAC_2189.
4. Molybdopterin => Adenylated molybdopterin. ATP + Molybdopterin <=> Diphosphate + Adenylated molybdopterin (R09726, EC 2.7.7.75). Catalysed by molybdopterin adenylyltransferase: MSSAC_0165.
5. Adenylated molybdopterin => Molybdoenzyme molybdenum cofactor. Adenylated molybdopterin + Molybdate <=> Molybdoenzyme molybdenum cofactor + AMP + H2O (R09735, EC 2.10.1.1). Catalysed by molybdopterin molybdotransferase: MSSAC_3969, MSSAC_4043.

Further reactions
* 7,8-Dihydroneopterin 3'-triphosphate => 7,8-Dihydroneopterin. 7,8-Dihydroneopterin 3'-triphosphate + 3 H2O <=> 7,8-Dihydroneopterin + 3 Orthophosphate (R04620, EC 3.1.3.1). Catalysed by alkaline phosphatase: MSSAC_4049.
* 7,8-Dihydroneopterin => 6-(Hydroxymethyl)-7,8-dihydropterin. 7,8-Dihydroneopterin <=> Glycolaldehyde + 6-(Hydroxymethyl)-7,8-dihydropterin (R03504, EC 4.1.2.25). Catalysed by dihydroneopterin aldolase: MSSAC_0095.
* 6-(Hydroxymethyl)-7,8-dihydropterin => 6-Hydroxymethyl-7,8-dihydropterin diphosphate. ATP + 6-(Hydroxymethyl)-7,8-dihydropterin <=> AMP + 6-Hydroxymethyl-7,8-dihydropterin diphosphate (R03503, EC 2.7.6.3). Catalysed by 2-amino-4-hydroxy-6-hydroxymethyldihydropteridine diphosphokinase: MSSAC_1555.
* 6-(Hydroxymethyl)-7,8-dihydropterin => Dihydropteroate. 6-(Hydroxymethyl)-7,8-dihydropterin + 4-Aminobenzoate <=> Dihydropteroate + H2O (R03066, EC 2.5.1.15). Catalysed by dihydropteroate synthase: MSSAC_3221.
* 6-Hydroxymethyl-7,8-dihydropterin diphosphate => Dihydropteroate. 6-Hydroxymethyl-7,8-dihydropterin diphosphate + 4-Aminobenzoate <=> Diphosphate + Dihydropteroate (R03067, EC 2.5.1.15). Catalysed by dihydropteroate synthase: MSSAC_3221.
* 7,8-Dihydroneopterin 3'-triphosphate => 6-Carboxy-5,6,7,8-tetrahydropterin. 7,8-Dihydroneopterin 3'-triphosphate + H2O <=> 6-Carboxy-5,6,7,8-tetrahydropterin + Acetaldehyde + Triphosphate (R09959, EC 4.1.2.50). Catalysed by 6-pyruvoyltetrahydropterin/6-carboxytetrahydropterin synthase: MSSAC_3886.
* 6-Carboxy-5,6,7,8-tetrahydropterin => 7-Carboxy-7-carbaguanine. 6-Carboxy-5,6,7,8-tetrahydropterin <=> 7-Carboxy-7-carbaguanine + Ammonia (R10002, EC 4.3.99.3). Catalysed by 7-carboxy-7-deazaguanine synthase: MSSAC_3885.
* 7-Carboxy-7-carbaguanine => 7-Cyano-7-carbaguanine. 2 ATP + Ammonia + 7-Carboxy-7-carbaguanine <=> 2 AMP + 2 Diphosphate + 7-Cyano-7-carbaguanine (R09978, EC 6.3.4.20). Catalysed by 7-cyano-7-deazaguanine synthase: MSSAC_3883.
* 7,8-Dihydroneopterin 3'-triphosphate => 6-Pyruvoyltetrahydropterin. 7,8-Dihydroneopterin 3'-triphosphate <=> 6-Pyruvoyltetrahydropterin + Triphosphate (R04286, EC 4.2.3.12). Catalysed by 6-pyruvoyltetrahydropterin/6-carboxytetrahydropterin synthase: MSSAC_3886.
* GTP => 7,8-Dihydroneopterin 2',3'-cyclic phosphate. GTP + H2O <=> 7,8-Dihydroneopterin 2',3'-cyclic phosphate + Formate + Diphosphate (R10348, EC 3.5.4.39). Catalysed by GTP cyclohydrolase IV: MSSAC_4282.
* 4-(beta-D-Ribofuranosyl)aniline 5'-phosphate + 6-Hydroxymethyl-7,8-dihydropterin diphosphate => N-[(7,8-Dihydropterin-6-yl)methyl]-4-(beta-D-ribofuranosyl)aniline 5'-phosphate. 6-Hydroxymethyl-7,8-dihydropterin diphosphate + 4-(beta-D-Ribofuranosyl)aniline 5'-phosphate <=> N-[(7,8-Dihydropterin-6-yl)methyl]-4-(beta-D-ribofuranosyl)aniline 5'-phosphate + Diphosphate (R10339, EC 2.5.1.105). Catalysed by 7,8-dihydropterin-6-yl-methyl-4-(beta-D-ribofuranosyl)aminobenzene 5'-phosphate synthase: MSSAC_2205, MSSAC_2221, MSSAC_4092.
* Molybdoenzyme molybdenum cofactor => Guanylyl molybdenum cofactor. Molybdoenzyme molybdenum cofactor + GTP <=> Guanylyl molybdenum cofactor + Diphosphate (R11581, EC 2.7.7.77). Catalysed by molybdenum cofactor guanylyltransferase: MSSAC_2190.
* 5,6,7,8-Tetrahydromethanopterin => Tetrahydrosarcinapterin. ATP + 5,6,7,8-Tetrahydromethanopterin + L-Glutamate <=> ADP + Orthophosphate + Tetrahydrosarcinapterin (R09594, EC 6.3.2.33). Catalysed by tetrahydromethanopterin:alpha-L-glutamate ligase: MSSAC_1749.
* 7,8-Dihydromethanopterin => 5,6,7,8-Tetrahydromethanopterin. 5,6,7,8-Tetrahydromethanopterin + Acceptor <=> 7,8-Dihydromethanopterin + Reduced acceptor (R10802, EC 1.5.99.15). Catalysed by dihydromethanopterin reductase (acceptor): MSSAC_0632.
* 5-Phospho-alpha-D-ribose 1-diphosphate + 4-Hydroxybenzoate => 4-(beta-D-Ribofuranosyl)phenol 5'-phosphate. 5-Phospho-alpha-D-ribose 1-diphosphate + 4-Hydroxybenzoate <=> 4-(beta-D-Ribofuranosyl)phenol 5'-phosphate + CO2 + Diphosphate (R11102, EC 2.4.2.54). Catalysed by beta-ribofuranosylaminobenzene 5'-phosphate synthase: MSSAC_0326, MSSAC_3740.

Compounds on the reference map, across all species
GTP; Tetrahydrofolate; 5-Phospho-alpha-D-ribose 1-diphosphate; 4-Hydroxybenzoate; Chorismate; Glycolaldehyde; Dihydrobiopterin; Tetrahydrobiopterin; Dihydrofolate; Folate; 4-Aminobenzoate; Sepiapterin; Dihydropteroate; 5,6,7,8-Tetrahydromethanopterin; 6-(Hydroxymethyl)-7,8-dihydropterin; 2,5-Diamino-6-(5-phospho-D-ribosylamino)pyrimidin-4(3H)-one; Pyrimidodiazepine; 7,8-Dihydrobiopterin; THF-polyglutamate; 6-Pyruvoyltetrahydropterin; 6-Lactoyl-5,6,7,8-tetrahydropterin; 6-Hydroxymethyl-7,8-dihydropterin diphosphate; 7,8-Dihydroneopterin; 7,8-Dihydroneopterin 3'-triphosphate; Formamidopyrimidine nucleoside triphosphate; 2,5-Diaminopyrimidine nucleoside triphosphate; Molybdopterin; Dihydroneopterin phosphate; Neopterin; 7,8-Dihydromethanopterin; 2,5-Diamino-6-(5'-triphosphoryl-3',4'-trihydroxy-2'-oxopentyl)-amino-4-oxopyrimidine; Biopterin; THF-L-glutamate; 4-Amino-4-deoxychorismate; 4a-Hydroxytetrahydrobiopterin; 7-Cyano-7-carbaguanine; 7-Aminomethyl-7-carbaguanine; Molybdoenzyme molybdenum cofactor; Precursor Z; Tetrahydrosarcinapterin; Adenylated molybdopterin; Guanylyl molybdenum cofactor; 6-Carboxy-5,6,7,8-tetrahydropterin; 7-Carboxy-7-carbaguanine; L-threo-Tetrahydrobiopterin; 4-(beta-D-Ribofuranosyl)aniline 5'-phosphate; N-[(7,8-Dihydropterin-6-yl)methyl]-4-(beta-D-ribofuranosyl)aniline 5'-phosphate; 7,8-Dihydroneopterin 2'-phosphate; 7,8-Dihydroneopterin 2',3'-cyclic phosphate; 5,6,7,8-Tetrahydromonapterin; 7,8-Dihydromonapterin; 7,8-Dihydroxanthopterin; 7,8-Dihydromonapterin 3'-triphosphate; 4-(beta-D-Ribofuranosyl)phenol 5'-phosphate; (8S)-3',8-Cyclo-7,8-dihydroguanosine 5'-triphosphate; Cytidylyl molybdenum cofactor; Thio-molybdenum cofactor; 6-(1'-Hydroxy-2'-oxopropyl)-tetrahydropterin

Modules complete in this genome
* Molybdenum cofactor biosynthesis, GTP => molybdenum cofactor (M00880)

Related pathways
* Purine metabolism; Phenylalanine, tyrosine and tryptophan biosynthesis; One carbon pool by folate; Methane metabolism
